Pathway: Glutathione metabolism - Halorussus limi
KEGG pathway halx00480
Organism: Halorussus limi (Prokaryotes > Archaea > Methanobacteriota > Halorussus)
Derived from the reference map by orthology, which does not show that the pathway is active here.
Class: Metabolism > Metabolism of other amino acids

Reactions:
L-Glutamate => gamma-L-Glutamyl-L-cysteine. ATP + L-Glutamate + L-Cysteine <=> ADP + Orthophosphate + gamma-L-Glutamyl-L-cysteine (R00894, EC 6.3.2.2). Catalysed by glutamate---cysteine ligase / carboxylate-amine ligase: M0R89_17005.
Glutathione => Cys-Gly + L-Glutamate. Glutathione + H2O <=> Cys-Gly + L-Glutamate (R00494, EC 3.4.19.13). Catalysed by gamma-glutamyltranspeptidase / glutathione hydrolase: M0R89_19415.
Glutathione + L-Amino acid => (5-L-Glutamyl)-L-amino acid + Cys-Gly. Glutathione + L-Amino acid <=> Cys-Gly + (5-L-Glutamyl)-L-amino acid (R01262, EC 2.3.2.2). Catalysed by gamma-glutamyltranspeptidase / glutathione hydrolase: M0R89_19415.
R-S-Glutathione => R-S-Cysteinylglycine + L-Glutamate. R-S-Glutathione + H2O <=> R-S-Cysteinylglycine + L-Glutamate (R03916, EC 2.3.2.2). Catalysed by gamma-glutamyltranspeptidase / glutathione hydrolase: M0R89_19415.
NADP+ => NADPH. Isocitrate + NADP+ <=> 2-Oxoglutarate + CO2 + NADPH + H+ (R00267, EC 1.1.1.42). Catalysed by isocitrate dehydrogenase: icd (M0R89_03690).
NADP+ => NADPH. 6-Phospho-D-gluconate + NADP+ <=> D-Ribulose 5-phosphate + CO2 + NADPH + H+ (R01528, EC 1.1.1.44). Catalysed by 6-phosphogluconate dehydrogenase: gnd (M0R89_08135).
Bis-gamma-glutamylcystine => gamma-L-Glutamyl-L-cysteine. 2 gamma-L-Glutamyl-L-cysteine + NADP+ <=> Bis-gamma-glutamylcystine + NADPH + H+ (R02742, EC 1.8.1.13). Catalysed by bis-gamma-glutamylcystine reductase: M0R89_08050.
